A KEGG organism pathway
Organism: Geobacillus subterraneus (Prokaryotes > Bacteria > Bacilli > Geobacillus)
The steps and any description are KEGG's general ones. This genome's genes are matched to them by orthology.

[Reactions]
Chloroacetaldehyde => Chloroacetic acid. Chloroacetaldehyde + NAD+ + H2O <=> Chloroacetic acid + NADH + H+ (R05286, EC 1.2.1.3). Catalysed by aldehyde dehydrogenase (NAD+): GS3922_14685.
trans-3-Chloro-2-propene-1-ol => trans-3-Chloroallyl aldehyde. trans-3-Chloro-2-propene-1-ol + NAD+ <=> trans-3-Chloroallyl aldehyde + NADH + H+ (R05233, EC 1.1.1.1). Catalysed by S-(hydroxymethyl)glutathione dehydrogenase / alcohol dehydrogenase: GS3922_02380, GS3922_11715; alcohol dehydrogenase, propanol-preferring: GS3922_12375.
trans-3-Chloroallyl aldehyde => trans-3-Chloroacrylic acid. trans-3-Chloroallyl aldehyde + H2O <=> trans-3-Chloroacrylic acid + 2 H+ (R05237, EC 1.2.1.3). Catalysed by aldehyde dehydrogenase (NAD+): GS3922_14685.
cis-3-Chloro-2-propene-1-ol => cis-3-Chloroallyl aldehyde. cis-3-Chloro-2-propene-1-ol + NAD+ <=> cis-3-Chloroallyl aldehyde + NADH + H+ (R05234, EC 1.1.1.1). Catalysed by S-(hydroxymethyl)glutathione dehydrogenase / alcohol dehydrogenase: GS3922_02380, GS3922_11715; alcohol dehydrogenase, propanol-preferring: GS3922_12375.
cis-3-Chloroallyl aldehyde => cis-3-Chloroacrylic acid. cis-3-Chloroallyl aldehyde + H2O <=> cis-3-Chloroacrylic acid + 2 H+ (R05238, EC 1.2.1.3). Catalysed by aldehyde dehydrogenase (NAD+): GS3922_14685.

Name of this pathway: Chloroalkane and chloroalkene degradation - Geobacillus subterraneus
KEGG pathway gsr00625
Class: Metabolism > Xenobiotics biodegradation and metabolism
